Dimethylallyl diphosphate biosynthesis in Flavobacterium phragmitis

Class: Isoprenoid biosynthesis. Proteins placed by automatic annotation (unreviewed entries).

Other members. Genes: SAMN05216297_11176 (A0A1I1UPV8)
